A KEGG organism pathway
Organism: Stackebrandtia nassauensis (Prokaryotes > Bacteria > Actinomycetota > Stackebrandtia)
Projected from a reference pathway through KEGG orthologs, so not all of it need apply to this organism.

[Interactions and regulation (reference wiring, genes placed by orthology)]
* Snas_2360 [iscS]/Snas_4129 [iscS] activates Snas_4550 [TST]/Snas_1030 [TST].
* Snas_4361 [moaD] group (Snas_4361 [moaD], Snas_1540 [moaD], Snas_0356 [moaD], Snas_3301 [moaX]) binds Snas_4592 [moeZR].
* Snas_4361 [moaD] group activates Snas_6334 [MOCS2B]/Snas_3301 [moaX].
* Snas_2360 [iscS]/Snas_4129 [iscS] activates Snas_4592 [moeZR].

[Genes]
* Snas_2360: Cysteine desulfurase [K04487; EC 2.8.1.7]
* Snas_4129: aminotransferase class V [K04487; EC 2.8.1.7]
* Snas_4550: CMP/dCMP deaminase zinc-binding protein [K01011; EC 2.8.1.1, 2.8.1.2]
* Snas_1030: Thiosulfate sulfurtransferase [K01011; EC 2.8.1.1, 2.8.1.2]
* Snas_2363: tRNA(5-methylaminomethyl-2-thiouridylate)-methyl transferase [K00566; EC 2.8.1.13]
* Snas_6334: molybdopterin biosynthesis MoaE protein [K03635; EC 2.8.1.12]
* Snas_3299: molybdenum cofactor biosynthesis protein A [K03639; EC 4.1.99.22]
* Snas_0355: molybdenum cofactor biosynthesis protein A [K03639; EC 4.1.99.22]
* Snas_4361: thiamineS protein [K03636]
* Snas_1540: MoaD family protein [K03636]
* Snas_0356: thiamineS protein [K03636]
* Snas_3301: molybdopterin biosynthesis MoaE protein [K21142; EC 2.8.1.12]
* Snas_4592: UBA/THIF-type NAD/FAD binding protein [K21147; EC 2.7.7.80, 2.7.7.-, 2.8.1.11, 2.8.1.-]
* Snas_3300: molybdenum cofactor biosynthesis protein C [K03637; EC 4.6.1.17]
* Snas_6331: molybdenum cofactor biosynthesis protein C [K03637; EC 4.6.1.17]
* Snas_0913: thiamine biosynthesis protein ThiS [K03154]
* Snas_1541: cysteine synthase [K21148; EC 2.5.1.113]
* Snas_1539: Mov34/MPN/PAD-1 family protein [K21140; EC 3.13.1.6]

The pathway described above: Sulfur relay system - Stackebrandtia nassauensis
KEGG pathway sna04122
Class: Genetic Information Processing > Folding, sorting and degradation

Ubiquitin and ubiquitin-like proteins (Ubls) are signalling messengers that control many cellular functions, such as cell proliferation, apoptosis, and DNA repair. It is suggested that Ub-protein modification evolved from prokaryotic sulfurtransfer systems. Molybdenum cofactor (Moco) and thiamin are sulfur-containing cofactors whose biosynthesis includes a key sulfur transfer step that uses unique sulfur carrier proteins, MoaD and ThiS. Ubiquitin, MoaD, and ThiS are all structurally related proteins whose C-termini are activated through adenylation by homologous E1-like enzymes. s2T biosynthesis may share similar chemistry with Moco and thiamin synthesis. In Saccharomyces cerevisiae, Urm1 and Uba4 function as part of a ubl protein conjugation system, though they have sequence homology to bacterial sulfur-transfer enzymes and the ability to function in sulfur transfer.
